Organism: Oryza alta
Source: MapMan bin assignment (PLAZA 5.0)

Genes assigned to this bin (86):
GWHGAZTO064350 GWHGAZTO078016 GWHGAZTO077114 GWHGAZTO031986 GWHGAZTO063564 GWHGAZTO028039 GWHGAZTO011457 GWHGAZTO038019 GWHGAZTO063058 GWHGAZTO038369 GWHGAZTO059065 GWHGAZTO045556 GWHGAZTO014781 GWHGAZTO095411 GWHGAZTO094964 GWHGAZTO048409 GWHGAZTO059981 GWHGAZTO077907 GWHGAZTO078029 GWHGAZTO072115 GWHGAZTO045977 GWHGAZTO043728 GWHGAZTO019815 GWHGAZTO071477 GWHGAZTO087135
GWHGAZTO081382 GWHGAZTO034096 GWHGAZTO035715 GWHGAZTO036282 GWHGAZTO027243 GWHGAZTO094307 GWHGAZTO077915 GWHGAZTO056952 GWHGAZTO072114 GWHGAZTO014706 GWHGAZTO027756 GWHGAZTO086614 GWHGAZTO077910 GWHGAZTO004589 GWHGAZTO005093 GWHGAZTO037780 GWHGAZTO011444 GWHGAZTO045975 GWHGAZTO042515 GWHGAZTO023752 GWHGAZTO083047 GWHGAZTO047674 GWHGAZTO063289 GWHGAZTO087042 GWHGAZTO063281
GWHGAZTO076699 GWHGAZTO028263 GWHGAZTO050915 GWHGAZTO086610 GWHGAZTO086603 GWHGAZTO077909 GWHGAZTO066402 GWHGAZTO028041 GWHGAZTO080384 GWHGAZTO087057 GWHGAZTO011438 GWHGAZTO043623 GWHGAZTO007333 GWHGAZTO077906 GWHGAZTO011182 GWHGAZTO035714 GWHGAZTO005299 GWHGAZTO006739 GWHGAZTO063284 GWHGAZTO026803 GWHGAZTO011053 GWHGAZTO063547 GWHGAZTO031987 GWHGAZTO050988 GWHGAZTO045976
GWHGAZTO030732 GWHGAZTO020466 GWHGAZTO077115 GWHGAZTO063551 GWHGAZTO067033 GWHGAZTO011431 GWHGAZTO012295 GWHGAZTO014780 GWHGAZTO037775 GWHGAZTO086832 GWHGAZTO087043

MapMan bin: Enzyme classification > EC_2 transferases > EC_2.1 transferase transferring one-carbon group
Identifier: 50.2.1
Parent bin: Enzyme classification > EC_2 transferases
